Organism: Chara braunii
Source: MapMan bin assignment (PLAZA 5.0)

Glycinebetaine biosynthesis (1):
CBR_g22951

MapMan bin: Secondary metabolism > betaines
Identifier: 9.3
Parent bin: Secondary metabolism
Child terms with annotated genes: Secondary metabolism > betaines > glycinebetaine biosynthesis (1)
